Vesicle trafficking > post-Golgi trafficking > vesicle tethering > RAB-GTPase activities > F-class RAB GTPase
Fragaria vesca, MapMan bin assignment (PLAZA 5.0)

Identifier: 22.3.4.1.6
Parent bin: Vesicle trafficking > post-Golgi trafficking > vesicle tethering > RAB-GTPase activities

Genes assigned to this bin (4):
- FvH4_1g04940
- FvH4_3g11910
- FvH4_6g31240
- FvH4_7g18850
